# External stimuli response > salinity > SOS (Salt Overly Sensitive) signalling pathway > SOS3-SOS2 signalling > calcium-dependent regulatory protein (SCaBP8/CBL10)

Organism: Fragaria vesca
Source: MapMan bin assignment (PLAZA 5.0)

Genes assigned to this bin (2):
- FvH4_2g32000
- FvH4_6g33150

Identifier: 26.6.1.1.3
Parent bin: External stimuli response > salinity > SOS (Salt Overly Sensitive) signalling pathway > SOS3-SOS2 signalling
